MapMan bin: Protein modification > glycosylation > O-linked glycosylation > serine/threonine O-linked glycosylation
Species: Setaria viridis
Database: MapMan bin assignment (PLAZA 5.0)
Identifier: 18.1.2.2
Parent bin: Protein modification > glycosylation > O-linked glycosylation
Child terms with annotated genes: Protein modification > glycosylation > O-linked glycosylation > serine/threonine O-linked glycosylation > O-fucosyltransferase (SPY) (1); Protein modification > glycosylation > O-linked glycosylation > serine/threonine O-linked glycosylation > N-acetylglucosamine transferase (SEC) (2); Protein modification > glycosylation > O-linked glycosylation > serine/threonine O-linked glycosylation > O-fucosyltransferase (OFT1) (1)

Protein modification > glycosylation > O-linked glycosylation > serine/threonine O-linked glycosylation > O-fucosyltransferase (SPY) (1):
- LOC117860827 (probable UDP-N-acetylglucosamine--peptide N-acetylglucosaminyltransferase SPINDLY)

Protein modification > glycosylation > O-linked glycosylation > serine/threonine O-linked glycosylation > N-acetylglucosamine transferase (SEC) (2):
- LOC117851573 (probable UDP-N-acetylglucosamine--peptide N-acetylglucosaminyltransferase SEC)
- LOC117855540 (uncharacterized LOC117855540)

Protein modification > glycosylation > O-linked glycosylation > serine/threonine O-linked glycosylation > O-fucosyltransferase (OFT1) (1):
- LOC117851036 (O-fucosyltransferase 23)
